C5-branched dibasic acid metabolism in Homo sapiens
Subsystem of ecHepG2 (ecModels, ecHepG2), a genome-scale metabolic model of Homo sapiens. It holds 32 reactions and 3 genes.

1. (arm) (arm_HMR_8662)
   CoA + GTP + itaconate -> pmet_HMR_8662  (mitochondria)
   Genes: SUCLA2 or SUCLG1 or SUCLG2

2. (No1) (HMR_8662No1)
   pmet_HMR_8662 [mitochondria] + 6.8927e-06 prot_Q9P2R7 [extracellular] -> GDP [mitochondria] + itaconyl-CoA [mitochondria] + Pi [mitochondria]
   Genes: SUCLA2

3. (arm) (arm_HMR_8663)
   ADP + itaconyl-CoA + Pi -> pmet_HMR_8663  (mitochondria)
   Genes: SUCLA2 or SUCLG1 or SUCLG2

4. (No1) (HMR_8663No1)
   1.2626e-05 prot_Q9P2R7 [extracellular] + pmet_HMR_8663 [mitochondria] -> ATP [mitochondria] + CoA [mitochondria] + itaconate [mitochondria]
   Genes: SUCLA2

5. (reversible) (arm) (arm_HMR_8663_REV)
   ATP + CoA + itaconate -> pmet_HMR_8663_REV  (mitochondria)
   Genes: SUCLA2 or SUCLG1 or SUCLG2

6. (reversible) (No1) (HMR_8663_REVNo1)
   4.7241e-06 prot_Q9P2R7 [extracellular] + pmet_HMR_8663_REV [mitochondria] -> ADP [mitochondria] + itaconyl-CoA [mitochondria] + Pi [mitochondria]
   Genes: SUCLA2

7. (reversible) (arm) (arm_HMR_8662_REV)
   GDP + itaconyl-CoA + Pi -> pmet_HMR_8662_REV  (mitochondria)
   Genes: SUCLA2 or SUCLG1 or SUCLG2

8. (reversible) (No1) (HMR_8662_REVNo1)
   9.9206e-07 prot_Q9P2R7 [extracellular] + pmet_HMR_8662_REV [mitochondria] -> CoA [mitochondria] + GTP [mitochondria] + itaconate [mitochondria]
   Genes: SUCLA2

9. (reversible) (No2) (HMR_8662_REVNo2)
   9.9206e-07 prot_P53597 [extracellular] + pmet_HMR_8662_REV [mitochondria] -> CoA [mitochondria] + GTP [mitochondria] + itaconate [mitochondria]
   Genes: SUCLG1

10. (reversible) (No3) (HMR_8662_REVNo3)
   1.6947e-05 prot_Q96I99 [extracellular] + pmet_HMR_8662_REV [mitochondria] -> CoA [mitochondria] + GTP [mitochondria] + itaconate [mitochondria]
   Genes: SUCLG2

11. (reversible) (No2) (HMR_8663_REVNo2)
   4.7241e-06 prot_P53597 [extracellular] + pmet_HMR_8663_REV [mitochondria] -> ADP [mitochondria] + itaconyl-CoA [mitochondria] + Pi [mitochondria]
   Genes: SUCLG1

12. (reversible) (No3) (HMR_8663_REVNo3)
   1.6947e-05 prot_Q96I99 [extracellular] + pmet_HMR_8663_REV [mitochondria] -> ADP [mitochondria] + itaconyl-CoA [mitochondria] + Pi [mitochondria]
   Genes: SUCLG2

13. (No2) (HMR_8663No2)
   1.2626e-05 prot_P53597 [extracellular] + pmet_HMR_8663 [mitochondria] -> ATP [mitochondria] + CoA [mitochondria] + itaconate [mitochondria]
   Genes: SUCLG1

14. (No3) (HMR_8663No3)
   1.6947e-05 prot_Q96I99 [extracellular] + pmet_HMR_8663 [mitochondria] -> ATP [mitochondria] + CoA [mitochondria] + itaconate [mitochondria]
   Genes: SUCLG2

15. (No2) (HMR_8662No2)
   pmet_HMR_8662 [mitochondria] + 6.8927e-06 prot_P53597 [extracellular] -> GDP [mitochondria] + itaconyl-CoA [mitochondria] + Pi [mitochondria]
   Genes: SUCLG1

16. (No3) (HMR_8662No3)
   pmet_HMR_8662 [mitochondria] + 1.6947e-05 prot_Q96I99 [extracellular] -> GDP [mitochondria] + itaconyl-CoA [mitochondria] + Pi [mitochondria]
   Genes: SUCLG2

17. (arm) (arm_HMR_8667)
   ADP + mesaconyl-CoA + Pi -> pmet_HMR_8667  (mitochondria)
   Genes: SUCLA2 or SUCLG1 or SUCLG2

18. (No1) (HMR_8667No1)
   1.2626e-05 prot_Q9P2R7 [extracellular] + pmet_HMR_8667 [mitochondria] -> ATP [mitochondria] + CoA [mitochondria] + mesaconate [mitochondria]
   Genes: SUCLA2

19. (arm) (arm_HMR_8668)
   CoA + GTP + mesaconate -> pmet_HMR_8668  (mitochondria)
   Genes: SUCLA2 or SUCLG1 or SUCLG2

20. (No1) (HMR_8668No1)
   6.8927e-06 prot_Q9P2R7 [extracellular] + pmet_HMR_8668 [mitochondria] -> GDP [mitochondria] + mesaconyl-CoA [mitochondria] + Pi [mitochondria]
   Genes: SUCLA2

21. (reversible) (arm) (arm_HMR_8668_REV)
   GDP + mesaconyl-CoA + Pi -> pmet_HMR_8668_REV  (mitochondria)
   Genes: SUCLA2 or SUCLG1 or SUCLG2

22. (reversible) (No1) (HMR_8668_REVNo1)
   9.9206e-07 prot_Q9P2R7 [extracellular] + pmet_HMR_8668_REV [mitochondria] -> CoA [mitochondria] + GTP [mitochondria] + mesaconate [mitochondria]
   Genes: SUCLA2

23. (reversible) (arm) (arm_HMR_8667_REV)
   ATP + CoA + mesaconate -> pmet_HMR_8667_REV  (mitochondria)
   Genes: SUCLA2 or SUCLG1 or SUCLG2

24. (reversible) (No1) (HMR_8667_REVNo1)
   4.7241e-06 prot_Q9P2R7 [extracellular] + pmet_HMR_8667_REV [mitochondria] -> ADP [mitochondria] + mesaconyl-CoA [mitochondria] + Pi [mitochondria]
   Genes: SUCLA2

25. (reversible) (No2) (HMR_8667_REVNo2)
   4.7241e-06 prot_P53597 [extracellular] + pmet_HMR_8667_REV [mitochondria] -> ADP [mitochondria] + mesaconyl-CoA [mitochondria] + Pi [mitochondria]
   Genes: SUCLG1

26. (reversible) (No3) (HMR_8667_REVNo3)
   1.6947e-05 prot_Q96I99 [extracellular] + pmet_HMR_8667_REV [mitochondria] -> ADP [mitochondria] + mesaconyl-CoA [mitochondria] + Pi [mitochondria]
   Genes: SUCLG2

27. (reversible) (No2) (HMR_8668_REVNo2)
   9.9206e-07 prot_P53597 [extracellular] + pmet_HMR_8668_REV [mitochondria] -> CoA [mitochondria] + GTP [mitochondria] + mesaconate [mitochondria]
   Genes: SUCLG1

28. (reversible) (No3) (HMR_8668_REVNo3)
   1.6947e-05 prot_Q96I99 [extracellular] + pmet_HMR_8668_REV [mitochondria] -> CoA [mitochondria] + GTP [mitochondria] + mesaconate [mitochondria]
   Genes: SUCLG2

29. (No2) (HMR_8668No2)
   6.8927e-06 prot_P53597 [extracellular] + pmet_HMR_8668 [mitochondria] -> GDP [mitochondria] + mesaconyl-CoA [mitochondria] + Pi [mitochondria]
   Genes: SUCLG1

30. (No3) (HMR_8668No3)
   1.6947e-05 prot_Q96I99 [extracellular] + pmet_HMR_8668 [mitochondria] -> GDP [mitochondria] + mesaconyl-CoA [mitochondria] + Pi [mitochondria]
   Genes: SUCLG2

31. (No2) (HMR_8667No2)
   1.2626e-05 prot_P53597 [extracellular] + pmet_HMR_8667 [mitochondria] -> ATP [mitochondria] + CoA [mitochondria] + mesaconate [mitochondria]
   Genes: SUCLG1

32. (No3) (HMR_8667No3)
   1.6947e-05 prot_Q96I99 [extracellular] + pmet_HMR_8667 [mitochondria] -> ATP [mitochondria] + CoA [mitochondria] + mesaconate [mitochondria]
   Genes: SUCLG2

Genes: SUCLA2, SUCLG1, SUCLG2